Organism: Cercospora berteroae. Proteins placed by automatic annotation (unreviewed entries).

Member: enoyl-CoA hydratase 2 (EC 4.2.1.119); (3R)-hydroxyacyl-CoA dehydrogenase (EC 1.1.1.n12). Genes: CBER1_06480 (A0A2S6BTL1)
  a (3R)-3-hydroxyacyl-CoA = a (2E)-enoyl-CoA + H2O [RHEA:26526]
  a (3R)-3-hydroxyacyl-CoA + NAD(+) = a 3-oxoacyl-CoA + NADH + H(+) [RHEA:32711]
Other members. Genes: CBER1_05026 (A0A2S6BQX2), CBER1_06562 (A0A2S6C3G1), CBER1_03431 (A0A2S6CLU8), CBER1_06704 (A0A2S6CNA3)

Pathway: fatty acid beta-oxidation (lipid metabolism) in Cercospora berteroae.
